A KEGG organism pathway
Organism: Frondihabitans sucicola (Prokaryotes > Bacteria > Actinomycetota > Frondihabitans)
The steps and any description are KEGG's general ones. This genome's genes are matched to them by orthology.

[Reactions]
* D-Glucose 1-phosphate => dTDP-glucose. dTTP + D-Glucose 1-phosphate <=> Diphosphate + dTDP-glucose (R02328, EC 2.7.7.24). Catalysed by glucose-1-phosphate thymidylyltransferase: rffH (GCM10025867_37700).
* dTDP-glucose => dTDP-4-oxo-6-deoxy-D-glucose. dTDP-glucose <=> dTDP-4-oxo-6-deoxy-D-glucose + H2O (R06513, EC 4.2.1.46). Catalysed by dTDP-glucose 4,6-dehydratase: rfbB (GCM10025867_38030).

This pathway is Acarbose and validamycin biosynthesis - Frondihabitans sucicola.
KEGG pathway fsb00525
Class: Metabolism > Biosynthesis of other secondary metabolites
